Pathway: Bacterial chemotaxis - Roseimaritima ulvae
KEGG pathway rul02030
Organism: Roseimaritima ulvae (Prokaryotes > Bacteria > Planctomycetota > Roseimaritima)
Derived from the reference map by orthology, which does not show that the pathway is active here.
Class: Cellular Processes > Cell motility

## Interactions and regulation (reference wiring, genes placed by orthology)
  frzE activates cheB_2/luxQ_8/luxQ_2 by phosphorylation.
  cheB_2/luxQ_8/luxQ_2 activates and inhibits mcp4_2/mcp4_1 by demethylation.
  mcp4_2/mcp4_1 activates the complex of cheW/UC8_19890 [cheW] + frzE.
  cheR2/luxQ_8/luxQ_2 activates and inhibits mcp4_2/mcp4_1 by methylation.
  The complex of fliN_1/fliN_2 + fliM + fliG_2/fliG_1 acts indirectly on the complex of pomA + yiaD/motB.
  D-Ribose activates rbsB_2/rbsB_1/UC8_40340 [rbsB].

## Genes
  mcp4_2 (UC8_30640): Methyl-accepting chemotaxis protein 4 [K03406]
  mcp4_1 (UC8_15710): Methyl-accepting chemotaxis protein 4 [K03406]
  rbsB_2 (UC8_21610): D-ribose-binding periplasmic protein precursor [K10439]
  UC8_40340: D-ribose transporter subunit RbsB [K10439]
  rbsB_1 (UC8_10530): D-ribose-binding periplasmic protein precursor [K10439]
  frzE (UC8_19850): Gliding motility regulatory protein [K03407; EC 2.7.13.3]
  cheW (UC8_19870): Chemotaxis protein CheW [K03408]
  UC8_19890: CheW-like domain protein [K03408]
  cheB_2 (UC8_19840): Chemotaxis response regulator protein-glutamate methylesterase [K03412; EC 3.1.1.61, 3.5.1.44]
  luxQ_8 (UC8_58670): Autoinducer 2 sensor kinase/phosphatase LuxQ [K13924; EC 2.1.1.80, 3.1.1.61]
  luxQ_2 (UC8_03280): Autoinducer 2 sensor kinase/phosphatase LuxQ [K13924; EC 2.1.1.80, 3.1.1.61]
  cheR2 (UC8_19880): Chemotaxis protein methyltransferase Cher2 [K00575; EC 2.1.1.80]
  fliG_2 (UC8_47740): Flagellar motor switch protein FliG [K02410]
  fliG_1 (UC8_06910): Flagellar motor switch protein FliG [K02410]
  fliM (UC8_15050): Flagellar motor switch protein FliM [K02416]
  fliN_1 (UC8_40320): Flagellar motor switch protein FliN [K02417]
  fliN_2 (UC8_49260): Flagellar motor switch protein FliN [K02417]
  pomA (UC8_49230): Chemotaxis protein PomA [K02556]
  yiaD (UC8_34790): putative lipoprotein YiaD precursor [K02557]
  motB (UC8_49240): Motility protein B [K02557]
